EMBL GEMs Peptococcus niger DSM 20475: genome-scale metabolic model of Peptococcus niger DSM 20475
Built automatically with CarveMe from the RefSeq genome (Machado et al. 2018, PMID 30192979).

The model has 1121 reactions, 868 metabolites and 425 genes. Metabolites by compartment: cytosol 630, extracellular space 122, periplasm 116.
The model file names no subsystems; reactions are grouped by the subsystem or pathway that their identifiers have in BiGG, VMH, KEGG or MetaCyc, so a group may be only a fragment of its pathway.

Subsystems (reactions, genes):
- Exchange and demand reactions: 124, 0
- Cofactor and Prosthetic Group Biosynthesis: 98, 71
- Cell Envelope Biosynthesis: 87, 27
- Nucleotide Salvage Pathway: 86, 34
- Glycerophospholipid metabolism: 82, 6
- Transport, Inner Membrane: 76, 24
- Transport: 50, 42
- Transport, Outer Membrane Porin: 42, 0
- Membrane Lipid Metabolism: 39, 8
- Transport, extracellular: 38, 19
- Alternate Carbon Metabolism: 35, 26
- Arginine and proline metabolism: 25, 21
- Purine and Pyrimidine Biosynthesis: 20, 22
- Inorganic Ion Transport and Metabolism: 19, 9
- Tyrosine, Tryptophan, and Phenylalanine Metabolism: 15, 14
- Reactions with no subsystem: 14, 10
- Methionine Metabolism: 13, 7
- Threonine and Lysine Metabolism: 13, 12
- Glycolysis / Gluconeogenesis: 13, 12
- Amino acids and related molecules: 11, 7
- Valine, leucine, and isoleucine metabolism: 10, 6
- Cysteine Metabolism: 10, 6
- Histidine metabolism: 10, 10
- Citric Acid Cycle: 8, 7
- Folate Metabolism: 8, 6
- Glycine and Serine Metabolism: 8, 10
- Pyruvate metabolism: 7, 7
- Vitamins and Cofactor Biosynthesis: 7, 5
- Pentose phosphate pathway: 7, 5
- Lipids: 6, 1
- Oxidative Phosphorylation: 6, 12
- Transport, Outer Membrane: 5, 0
- 4 hydroxyphenylacetate catabolism: 5, 1
- Valine, leucine and isoleucine degradation: 5, 1
- Energy Metabolism: 5, 3
- Nucleotide Metabolism: 4, 4
- Murein Recycling: 4, 3
- Alanine and Aspartate Metabolism: 4, 4
- Amino Acid Metabolism: 4, 4
- Pyrimidine metabolism: 4, 3
- Fatty Acid Metabolism: 4, 0
- Nitrogen metabolism: 4, 3
- Methylglyoxal Metabolism: 4, 4
- TCA cycle: 3, 2
- Redox Metabolism: 3, 1
- Butanoate metabolism: 3, 2
- Folate biosynthesis: 3, 2
- Glyoxylate and dicarboxylate metabolism: 3, 2
- Central Metabolism: 3, 3
- Murein Biosynthesis: 3, 3
- PHAs Metabolism: 2, 0
- Fatty Acid Degradation: 2, 1
- Thiamine metabolism: 2, 2
- Tryptophan metabolism: 2, 2
- ATP-driven transport: 2, 4
- Glycine, serine and threonine metabolism: 2, 2
- Membrane bioenergetics: 2, 2
- Riboflavin metabolism: 2, 2
- Glutamate metabolism: 2, 2
- Tyrosine metabolism: 2, 1
- NAD Metabolism: 2, 2
- Biomass and maintenance functions: 2, 3
- Anaplerotic Reactions: 2, 3
- Respiration: 2, 2
- Pentose and glucuronate interconversions: 2, 0
- Ubiquinone and other terpenoid-quinone biosynthesis: 1, 0
- Aromatic Compounds Degradation, B Ketoadipate pathway: 1, 0
- Benzoate degradation: 1, 1
- Aminosugars metabolism: 1, 1
- Nucleotides: 1, 1
- IMP Biosynthesis: 1, 1
- Alternate Carbon and Nitrogen source, Amines and Polyamines Metabolism: 1, 0
- Other Amino Acid Metabolism: 1, 1
- Fructose and mannose metabolism: 1, 1
- One carbon pool by folate: 1, 2
- Glycerolipid metabolism: 1, 1
- Calvin cycle/Pentose phosphate pathway: 1, 1
- Glutathione metabolism: 1, 1
- Nitrite metabolism: 1, 1
- Glycine, serine, alanine, and threonine metabolism: 1, 1
- Carbohydrates and related molecules: 1, 0
- Photosynthesis: 1, 1
- Inositol phosphate metabolism: 1, 0
- 1 2 Propanediol Catabolism: 1, 1
- Inositol Metabolism: 1, 1
- Propanoate metabolism: 1, 1
- Wood Ljungadhl Pathway: 1, 0
- Nicotinate and nicotinamide metabolism: 1, 1
- Purine metabolism: 1, 1
- Nitrate Reduction Pathway: 1, 0
- Photorespiration/Glyoxylate Degredation: 1, 1
- Nucleotides and nucleic acids: 1, 1
- SUCC transport: 1, 1
- Sulfur metabolism: 1, 0
- Aminosugar metabolism: 1, 1
- UREA CYCLE: 1, 0

Biomass reaction Biomass reaction: 0.000215957 10-Formyltetrahydrofolate + 0.497466 L-Alanine + 0.000215957 S-Adenosyl-L-methionine + 0.286451 L-Arginine + 0.233442 L-Asparagine + 0.233442 L-Aspartate + 52.4155 ATP + 0.00504062 Calcium + 0.00504062 Chloride + 0.000557809 Coenzyme A + 9.68419e-05 Co2+ + 0.129292 CTP + 0.000686609 Cu2+ + 0.0886878 L-Cysteine + 0.0253397 DATP + 0.0261638 DCTP + 0.0261638 DGTP + 0.0253397 DTTP + 0.000215957 Flavin adenine dinucleotide oxidized + 0.00650293 Fe2+ + 0.00756142 Fe3+ + 0.254849 L-Glutamine + 0.254849 L-Glutamate + 0.59329 Glycine + 0.208303 GTP + 47.0666 H2O + 0.0917461 L-Histidine + 0.281354 L-Isoleucine + 0.189029 Potassium + 0.436303 L-Leucine + 0.332324 L-Lysine + 0.148832 L-Methionine + 0.00840103 Magnesium + 0.000215957 5,10-Methylenetetrahydrofolate + 0.000669178 Mn2+ + 9.68419e-05 Menaquinol 8 + 0.00177318 Nicotinamide adenine dinucleotide + 0.000432883 Nicotinamide adenine dinucleotide phosphate + 0.179414 L-Phenylalanine + 0.214074 L-Proline + 0.000215957 Pyridoxal 5'-phosphate + 0.000215957 Riboflavin + 0.208977 L-Serine + 0.004201 Sulfate + 0.000215957 5,6,7,8-Tetrahydrofolate + 0.000215957 Thiamine diphosphate + 0.245675 L-Threonine + 0.0550478 L-Tryptophan + 0.133541 L-Tyrosine + 0.0968419 Undecaprenyl-diphospho-N-acetylmuramoyl-(N-acetylglucosamine)-L-ala-D-glu-meso-2,6-diaminopimeloyl-D-ala-D-ala + 0.139553 UTP + 0.409798 L-Valine + 0.000330231 Zinc => 52.2462 ADP + 52.2462 H+ + 52.242 Phosphate + 0.749462 Diphosphate